Organism: Triticum spelta subsp. spelta

Inferred computationally, by protein orthology, from the curated rice pathway; names of forms and residue numbers follow that pathway's proteins.

Steps, following the curated links (steps without a link are placed after those that make their inputs):

(1) UDP-N-acetylmuramoylalanine--D-glutamate ligase
Reaction: UDP-N-acetylmuramoyl-L-alanine + D-Glu + ATP -> UDP-N-acetylmuramoyl-L-alanyl-D-glutamate + Pi + ADP
Compartment: cytosol
Catalyst: Homologues of Mur ligase family protein (LOC_OS10G40130.1), UDP-N-acetylmuramoylalanine-D-glutamate ligase activity (EC 6.3.2.9)
Where:
  D-Glu = D-glutamic acid
  UDP-N-acetylmuramoyl-L-alanyl-D-glutamate = UDP-N-acetylmuramoyl-L-alanyl-D-glutamic acid
  Homologues of Mur ligase family protein (LOC_OS10G40130.1) = any of TraesTSP1D01G235300, TraesTSP1B01G235200, TraesTSP1A01G231900
Leads to: step 2

(2) UDP-N-acetylmuramoylalanyl-D-glutamate--2,6-diaminopimelate ligase
Reaction: UDP-N-acetylmuramoyl-L-alanyl-D-glutamate + meso-diaminopimelate + ATP -> UDP-N-acetylmuramoyl-L-alanyl-D-glutamyl-meso-2,6-diaminoheptanedioate + Pi + ADP
Compartment: cytosol
Catalyst: Homologues of Mur ligase family protein (LOC_OS10G40130.1), UDP-N-acetylmuramoylalanine-D-glutamate ligase activity (EC 6.3.2.9)
Where:
  meso-diaminopimelate = meso-2,6-diaminopimelic acid
  UDP-N-acetylmuramoyl-L-alanyl-D-glutamyl-meso-2,6-diaminoheptanedioate = UDP-N-acetylmuramoyl-L-alanyl-D-gamma-glutamyl-meso-2,6-diaminoheptanedioic acid
Leads to: step 4

(3) D-alanine--D-alanine ligase
Reaction: 2 D-Ala [cytosol] + ATP [cytosol] -> D-alanyl-D-alanine [cytoplasm] + Pi [cytosol] + ADP [cytosol]
Catalyst: D-alanine--D-alanine ligase [cytosol], D-alanine-D-alanine ligase activity (EC 6.3.2.4)
Where:
  D-Ala = D-alanine
  D-alanine--D-alanine ligase = any of Homologues of phosphoribosylaminoimidazole carboxylase (LOC_OS01G10280.1), Homologues of D-alanine--D-alanine ligase family (LOC_OS07G49110.1)
  Homologues of phosphoribosylaminoimidazole carboxylase (LOC_OS01G10280.1) = any of TraesTSP3B01G184300, TraesTSP3A01G148500, TraesTSP3D01G161000
  Homologues of D-alanine--D-alanine ligase family (LOC_OS07G49110.1) = any of TraesTSP2D01G107300, TraesTSP2B01G120300, TraesTSP2A01G100700
Leads to: step 4

(4) UDP-N-acetylmuramoylalanyl-D-glutamyl-2,6-diaminopimelate--D-alanyl- D-alanine ligase
Reaction: UDP-N-acetylmuramoyl-L-alanyl-D-glutamyl-meso-2,6-diaminoheptanedioate [cytosol] + D-alanyl-D-alanine [cytoplasm] + ATP [cytosol] -> a UDP-N-acetylmuramoyl-pentapeptide [cytosol] + Pi [cytosol] + ADP [cytosol]
Catalyst: Homologues of Mur ligase family protein (LOC_OS10G40130.1) [cytosol], UDP-N-acetylmuramoylalanine-D-glutamate ligase activity (EC 6.3.2.9)

(5) UDP-N-acetylglucosamine 1-carboxyvinyltransferase
Reaction: UDP-GlcNAc + PEP -> UDP-GlcNAc-enolpyruvate + Pi
Compartment: cytosol
Catalyst: Homologues of UDP-N-acetylglucosamine transferase subunit ALG13 (LOC_OS02G26814.1), UDP-N-acetylglucosamine 1-carboxyvinyltransferase activity (EC 2.5.1.7)
Where:
  UDP-GlcNAc = UDP-N-acetyl-alpha-D-glucosamine(2-)
  PEP = phosphonatoenolpyruvate
  UDP-GlcNAc-enolpyruvate = UDP-N-acetyl-3-O-(1-carboxyvinyl)-D-glucosamine
  Homologues of UDP-N-acetylglucosamine transferase subunit ALG13 (LOC_OS02G26814.1) = any of TraesTSP2B01G320800, TraesTSP4B01G308300, TraesTSP4A01G015100, TraesTSP2A01G295200, TraesTSP4D01G306400, TraesTSP2D01G300700

Members (15): TraesTSP1A01G231900, TraesTSP1B01G235200, TraesTSP1D01G235300, TraesTSP2A01G100700, TraesTSP2A01G295200, TraesTSP2B01G120300, TraesTSP2B01G320800, TraesTSP2D01G107300, TraesTSP2D01G300700, TraesTSP3A01G148500, TraesTSP3B01G184300, TraesTSP3D01G161000, TraesTSP4A01G015100, TraesTSP4B01G308300, TraesTSP4D01G306400

Name of the pathway: Peptidoglycan biosynthesis I
Plant Reactome R-TSP-1119436

Parent pathway: Carbohydrate metabolism